Heme A biosynthesis in Acetobacter oryzoeni

Class: Porphyrin-containing compound metabolism. Proteins placed by automatic annotation (unreviewed entries).

Sub-pathway: heme A from heme O
Step 1 of 1: heme a synthase (EC 1.17.99.9). Genes: ctaA (EOV40_000615, A0A5B9GE68)
  Fe(II)-heme o + 2 A + H2O = Fe(II)-heme a + 2 AH2 [RHEA:63388]
